Oxidoreductases: acting on the CH-OH group of donors (EC 1.1) in the metabolic network rhea_PROMA of Prochlorococcus marinus (strain SARG / CCMP1375 / SS120)

- histidinol dehydrogenase: L-histidine + 2 NADH + 3 H(+) <=> L-histidinol + 2 NAD(+) + H2O [generic compartment 1]. Genes: Pro_1643. EC 1.1.1.23
- 3-isopropylmalate dehydrogenase: NADH + CO2 + 4-methyl-2-oxopentanoate <=> NAD(+) + (2R,3S)-3-isopropylmalate [generic compartment 1]. Genes: Pro_0862. EC 1.1.1.85
- ketol-acid reductoisomerase (NADP(+)): (2R,3R)-2,3-dihydroxy-3-methylpentanoate + NADP(+) <=> NADPH + H(+) + (S)-2-ethyl-2-hydroxy-3-oxobutanoate [generic compartment 1]. Genes: Pro_1389. EC 1.1.1.86
- 1-deoxy-D-xylulose-5-phosphate reductoisomerase: NADP(+) + 2-C-methyl-D-erythritol 4-phosphate <=> NADPH + H(+) + 1-deoxy-D-xylulose 5-phosphate [generic compartment 1]. Genes: Pro_1236. EC 1.1.1.267
- malate dehydrogenase (quinone): (S)-malate + a quinone <=> oxaloacetate + a quinol [generic compartment 1]. Genes: Pro_0418. EC 1.1.5.4
- ketol-acid reductoisomerase (NADP(+)): (2S)-2-acetolactate + NADPH + H(+) <=> NADP(+) + (2R)-2,3-dihydroxy-3-methylbutanoate [generic compartment 1]. Genes: Pro_1389. EC 1.1.1.86
